Pentose phosphate pathway in Paracoccus suum

Class: Carbohydrate degradation. Proteins placed by automatic annotation (unreviewed entries).

Sub-pathway: D-ribose 5-phosphate from D-ribulose 5-phosphate (non-oxidative stage)
Step 1 of 1: ribose-5-phosphate isomerase (EC 5.3.1.6). Genes: rpiA (DRW48_09340, A0A344PP84)
  aldehydo-D-ribose 5-phosphate = D-ribulose 5-phosphate [RHEA:14657]

Sub-pathway: D-glyceraldehyde 3-phosphate and beta-D-fructose 6-phosphate from D-ribose 5-phosphate and D-xylulose 5-phosphate (non-oxidative stage)
Step 2 of 3: transaldolase (EC 2.2.1.2). Genes: fsa (DRW48_01245, A0A344PGK4)
  D-sedoheptulose 7-phosphate + D-glyceraldehyde 3-phosphate = D-erythrose 4-phosphate + beta-D-fructose 6-phosphate [RHEA:17053]

Sub-pathway: D-ribulose 5-phosphate from D-glucose 6-phosphate (oxidative stage)
Step 1 of 3: glucose-6-phosphate dehydrogenase (NADP(+)) (EC 1.1.1.49); glucose-6-phosphate dehydrogenase [NAD(P)(+)] (EC 1.1.1.363). Genes: zwf (DRW48_07750, A0A344PJP3)
  D-glucose 6-phosphate + NADP(+) = 6-phospho-D-glucono-1,5-lactone + NADPH + H(+) [RHEA:15841]
Step 2 of 3: 6-phosphogluconolactonase (EC 3.1.1.31). Genes: pgl (DRW48_07755, A0A344PJP4)
  6-phospho-D-glucono-1,5-lactone + H2O = 6-phospho-D-gluconate + H(+) [RHEA:12556]
